Pathway: Alanine, aspartate and glutamate metabolism - Mycolicibacterium sediminis
KEGG pathway msei00250
Organism: Mycolicibacterium sediminis (Prokaryotes > Bacteria > Actinomycetota > Mycolicibacterium)
Genes are placed on KEGG's reference pathway by orthology. The organism may not use every step.
Class: Metabolism > Amino acid metabolism

## GABA (gamma-Aminobutyrate) shunt (module M00027, complete in this genome)
1. L-Glutamate => 4-Aminobutanoate. L-Glutamate <=> 4-Aminobutanoate + CO2 (R00261, EC 4.1.1.15). Catalysed by glutamate decarboxylase: MSEDJ_24880.
2. 4-Aminobutanoate <=> Succinate semialdehyde. 4-Aminobutanoate + 2-Oxoglutarate <=> Succinate semialdehyde + L-Glutamate (R01648, EC 2.6.1.19). Catalysed by 4-aminobutyrate aminotransferase: MSEDJ_16180; 4-aminobutyrate aminotransferase / (S)-3-amino-2-methylpropionate transaminase / 5-aminovalerate transaminase: gabT (MSEDJ_36760).
3. Succinate semialdehyde => Succinate. Succinate semialdehyde + NAD+ + H2O <=> Succinate + NADH + H+ (R00713, EC 1.2.1.16). Catalysed by succinate-semialdehyde dehydrogenase / glutarate-semialdehyde dehydrogenase: MSEDJ_58490, gabD2_2 (MSEDJ_58650), MSEDJ_15620, MSEDJ_15670, MSEDJ_15890, MSEDJ_26040, MSEDJ_43280. Alternatively: Succinate semialdehyde + NADP+ + H2O <=> Succinate + NADPH + H+ (R00714, EC 1.2.1.16, 1.2.1.79). Catalysed by succinate-semialdehyde dehydrogenase / glutarate-semialdehyde dehydrogenase: MSEDJ_58490, gabD2_2, MSEDJ_15620, MSEDJ_15670, MSEDJ_15890, MSEDJ_26040, MSEDJ_43280.

## Further reactions
  L-Glutamate <=> Ammonia + 2-Oxoglutarate. L-Glutamate + NAD+ + H2O <=> 2-Oxoglutarate + Ammonia + NADH + H+ (R00243, EC 1.4.1.2). Catalysed by glutamate dehydrogenase: gdh (MSEDJ_49640).
  L-Glutamate <=> Ammonia + 2-Oxoglutarate. L-Glutamate + NADP+ + H2O <=> 2-Oxoglutarate + Ammonia + NADPH + H+ (R00248, EC 1.4.1.13). Catalysed by glutamate synthase (NADPH) large chain: MSEDJ_07060, MSEDJ_39150; glutamate synthase (NADPH) small chain: gltD (MSEDJ_07050), MSEDJ_39160.
  L-Glutamine + 2-Oxoglutarate => L-Glutamate. 2 L-Glutamate + NADP+ <=> L-Glutamine + 2-Oxoglutarate + NADPH + H+ (R00114, EC 1.4.1.13). Catalysed by glutamate synthase (NADPH) large chain: MSEDJ_07060, MSEDJ_39150; glutamate synthase (NADPH) small chain: gltD, MSEDJ_39160.
  L-Glutamate => L-Glutamine. ATP + L-Glutamate + Ammonia <=> ADP + Orthophosphate + L-Glutamine (R00253, EC 6.3.1.2). Catalysed by glutamine synthetase: glnT (MSEDJ_04920), glnA3 (MSEDJ_16200), MSEDJ_34640, glnA_1 (MSEDJ_42650), glnA2 (MSEDJ_42710), glnA_2 (MSEDJ_46880), glnA_3 (MSEDJ_46950), glnN (MSEDJ_49290).
  L-Glutamine => Ammonia + L-Glutamate. L-Glutamine + H2O <=> L-Glutamate + Ammonia (R00256, EC 3.5.1.2, 6.3.5.5). Catalysed by glutaminase: MSEDJ_51880; carbamoyl-phosphate synthase large subunit: carB (MSEDJ_37510); carbamoyl-phosphate synthase small subunit: carA (MSEDJ_37500); phosphoribosylformylglycinamidine synthase subunit PurQ / glutaminase: purQ (MSEDJ_00790).
  L-Glutamine => Carbamoyl phosphate. 2 ATP + L-Glutamine + HCO3- + H2O <=> 2 ADP + Orthophosphate + L-Glutamate + Carbamoyl phosphate (R00575, EC 6.3.5.5). Catalysed by carbamoyl-phosphate synthase large subunit: carB; carbamoyl-phosphate synthase small subunit: carA.
  L-Glutamine => D-Glucosamine 6-phosphate. L-Glutamine + D-Fructose 6-phosphate <=> L-Glutamate + D-Glucosamine 6-phosphate (R00768, EC 2.6.1.16). Catalysed by glutamine---fructose-6-phosphate transaminase (isomerizing): glmS_1 (MSEDJ_24820), glmS_2 (MSEDJ_40550).
  L-Glutamine => 5-Phosphoribosylamine. 5-Phosphoribosylamine + Diphosphate + L-Glutamate <=> L-Glutamine + 5-Phospho-alpha-D-ribose 1-diphosphate + H2O (R01072, EC 2.4.2.14). Catalysed by amidophosphoribosyltransferase: purF (MSEDJ_00670).
  (S)-1-Pyrroline-5-carboxylate <=> L-Glutamate. (S)-1-Pyrroline-5-carboxylate + NAD+ + 2 H2O <=> L-Glutamate + NADH + H+ (R00707, EC 1.2.1.88). Catalysed by 1-pyrroline-5-carboxylate dehydrogenase: MSEDJ_26020, pruA (MSEDJ_53900).
  (S)-1-Pyrroline-5-carboxylate <=> L-Glutamate. (S)-1-Pyrroline-5-carboxylate + NADP+ + 2 H2O <=> L-Glutamate + NADPH + H+ (R00708, EC 1.2.1.88). Catalysed by 1-pyrroline-5-carboxylate dehydrogenase: MSEDJ_26020, pruA.
  L-Alanine <=> Pyruvate. L-Alanine + 2-Oxoglutarate <=> Pyruvate + L-Glutamate (R00258, EC 2.6.1.2). Catalysed by alanine-synthesizing transaminase: MSEDJ_17910.
  Pyruvate => L-Alanine. L-Alanine + NAD+ + H2O <=> Pyruvate + Ammonia + NADH + H+ (R00396, EC 1.4.1.1). Catalysed by alanine dehydrogenase: ald (MSEDJ_35120).
  L-Aspartate => Oxaloacetate. L-Aspartate + H2O + Oxygen <=> Oxaloacetate + Ammonia + Hydrogen peroxide (R00357, EC 1.4.3.16). Catalysed by L-aspartate oxidase: nadB (MSEDJ_38910).
  L-Asparagine => L-Aspartate. L-Asparagine + H2O <=> L-Aspartate + Ammonia (R00485, EC 3.5.1.1). Catalysed by L-asparaginase: MSEDJ_15970, ansA (MSEDJ_38660).
  L-Aspartate => Fumarate. L-Aspartate <=> Fumarate + Ammonia (R00490, EC 4.3.1.1). Catalysed by aspartate ammonia-lyase: aspA (MSEDJ_10970).
  L-Aspartate <=> L-Asparagine. ATP + L-Aspartate + L-Glutamine + H2O <=> AMP + Diphosphate + L-Asparagine + L-Glutamate (R00578, EC 6.3.5.4). Catalysed by asparagine synthase (glutamine-hydrolysing): asnB_1 (MSEDJ_33910), asnB_2 (MSEDJ_46670).
  L-Aspartate => N6-(1,2-Dicarboxyethyl)-AMP. GTP + IMP + L-Aspartate <=> GDP + Orthophosphate + N6-(1,2-Dicarboxyethyl)-AMP (R01135, EC 6.3.4.4). Catalysed by adenylosuccinate synthase: purA (MSEDJ_18480).
  N6-(1,2-Dicarboxyethyl)-AMP => Fumarate. N6-(1,2-Dicarboxyethyl)-AMP <=> Fumarate + AMP (R01083, EC 4.3.2.2). Catalysed by adenylosuccinate lyase: purB (MSEDJ_00940).
  L-Aspartate => N-Carbamoyl-L-aspartate. Carbamoyl phosphate + L-Aspartate <=> Orthophosphate + N-Carbamoyl-L-aspartate (R01397, EC 2.1.3.2). Catalysed by aspartate carbamoyltransferase catalytic subunit: pyrB (MSEDJ_37470).
  L-Aspartate => N-(L-Arginino)succinate. ATP + L-Citrulline + L-Aspartate <=> AMP + Diphosphate + N-(L-Arginino)succinate (R01954, EC 6.3.4.5). Catalysed by argininosuccinate synthase: argG (MSEDJ_39990).
  N-(L-Arginino)succinate => Fumarate. N-(L-Arginino)succinate <=> Fumarate + L-Arginine (R01086, EC 4.3.2.1). Catalysed by argininosuccinate lyase: argH (MSEDJ_40000).

## Compounds on the reference map, across all species
Ammonia; Pyruvate; L-Glutamate; 2-Oxoglutarate; Oxaloacetate; L-Alanine; Succinate; L-Aspartate; L-Glutamine; Fumarate; L-Asparagine; Citrate; Carbamoyl phosphate; Succinate semialdehyde; 4-Aminobutanoate; D-Glucosamine 6-phosphate; D-Aspartate; N-Carbamoyl-L-aspartate; 2-Oxoglutaramate; N-Acetyl-L-aspartate; 2-Oxosuccinamate; 5-Phosphoribosylamine; N-(L-Arginino)succinate; N6-(1,2-Dicarboxyethyl)-AMP; (S)-1-Pyrroline-5-carboxylate; N-Acetylaspartylglutamate; beta-Citryl-L-glutamate; N-Acetylaspartylglutamylglutamate

## Modules complete in this genome
  GABA (gamma-Aminobutyrate) shunt (M00027)

## Related pathways
  Glycolysis / Gluconeogenesis; Citrate cycle (TCA cycle); Arginine biosynthesis; Purine metabolism; Pyrimidine metabolism; Glycine, serine and threonine metabolism; Monobactam biosynthesis; Lysine biosynthesis; Arginine and proline metabolism; Histidine metabolism; beta-Alanine metabolism; Cyanoamino acid metabolism; D-Amino acid metabolism; Glutathione metabolism; Amino sugar and nucleotide sugar metabolism; Pyruvate metabolism; Glyoxylate and dicarboxylate metabolism; Butanoate metabolism; C5-Branched dibasic acid metabolism; Nicotinate and nicotinamide metabolism; Pantothenate and CoA biosynthesis; Porphyrin metabolism; Nitrogen metabolism
